Two-component system - Lentibacillus sp. CBA3610
KEGG pathway lex02020
Organism: Lentibacillus sp. CBA3610 (Prokaryotes > Bacteria > Bacilli > Lentibacillus)
Genes are placed on KEGG's reference pathway by orthology. The organism may not use every step.
Only part of this genome's gene assignments is listed here.
Class: Environmental Information Processing > Signal transduction

[Genes]
* narH (Len3610_02130): nitrate reductase / nitrite oxidoreductase, beta subunit [K00371; EC 1.7.5.1, 1.7.99.-]
* narH (Len3610_05590): nitrate reductase / nitrite oxidoreductase, beta subunit [K00371; EC 1.7.5.1, 1.7.99.-]
* narI (Len3610_02140): nitrate reductase gamma subunit [K00374; EC 1.7.5.1, 1.7.99.-]
* narI (Len3610_05580): nitrate reductase gamma subunit [K00374; EC 1.7.5.1, 1.7.99.-]
* Len3610_11760: alkaline phosphatase [K01077; EC 3.1.3.1]
* Len3610_20085: glutaminase [K01425; EC 3.5.1.2]
* Len3610_12465: UDP-N-acetylglucosamine 2-epimerase (non-hydrolysing) [K01791; EC 5.1.3.14]
* glnA (Len3610_05340): glutamine synthetase [K01915; EC 6.3.1.2]
* glnA (Len3610_19085): glutamine synthetase [K01915; EC 6.3.1.2]
* Len3610_10620: short-chain fatty acid transporter [K02106]
* dnaA (Len3610_15715): chromosomal replication initiator protein [K02313]
* flgM (Len3610_10385): negative regulator of flagellin synthesis FlgM [K02398]
* motP (Len3610_09015): chemotaxis protein MotA [K02556]
* Len3610_04940: response regulator [K03413]
* walK (Len3610_15555): two-component system, OmpR family, sensor histidine kinase VicK [K07652; EC 2.7.13.3]
* Len3610_10445: response regulator transcription factor [K07692]
* spo0A (Len3610_06415): two-component system, response regulator, stage 0 sporulation protein A [K07699]
* Len3610_01655: HAMP domain-containing histidine kinase [K11633; EC 2.7.13.3]
* Len3610_12125: TRAP transporter large permease [K11690]
